# Glycerophospholipid metabolism - Pseudoalteromonas distincta
KEGG pathway pdv00564
Organism: Pseudoalteromonas distincta (Prokaryotes > Bacteria > other Gammaproteobacteria > Pseudoalteromonas)
Projected from a reference pathway through KEGG orthologs, so not all of it need apply to this organism.
Class: Metabolism > Lipid metabolism

## Phosphatidylethanolamine (PE) biosynthesis, PA => PS => PE (module M00093, complete in this genome)
1. Phosphatidate => CDP-diacylglycerol. CTP + Phosphatidate <=> Diphosphate + CDP-diacylglycerol (R01799, EC 2.7.7.41). Catalysed by phosphatidate cytidylyltransferase: FFU37_03905.
2. CDP-diacylglycerol => Phosphatidylserine. CDP-diacylglycerol + L-Serine <=> CMP + Phosphatidylserine (R01800, EC 2.7.8.8). Catalysed by CDP-diacylglycerol---serine O-phosphatidyltransferase: pssA (FFU37_07665).
3. Phosphatidylserine => Phosphatidylethanolamine. Phosphatidylserine <=> Phosphatidylethanolamine + CO2 (R02055, EC 4.1.1.65). Catalysed by phosphatidylserine decarboxylase: psd (FFU37_01330).

## Further reactions
1,2-Diacyl-sn-glycerol => Phosphatidate. ATP + 1,2-Diacyl-sn-glycerol <=> ADP + Phosphatidate (R02240, EC 2.7.1.107). Catalysed by diacylglycerol kinase (ATP): FFU37_00055, FFU37_00285.
Phosphatidylcholine => 1-Acyl-sn-glycero-3-phosphocholine. Phosphatidylcholine + H2O <=> 1-Acyl-sn-glycero-3-phosphocholine + Fatty acid (R01315, EC 3.1.1.4). Catalysed by phospholipase A1/A2: FFU37_16335.
Phosphatidylcholine => 2-Acyl-sn-glycero-3-phosphocholine. Phosphatidylcholine + H2O <=> 2-Acyl-sn-glycero-3-phosphocholine + Fatty acid (R01316, EC 3.1.1.32). Catalysed by phospholipase A1/A2: FFU37_16335.
sn-Glycero-3-phosphocholine => sn-Glycerol 3-phosphate + Choline. sn-Glycero-3-phosphocholine + H2O <=> Choline + sn-Glycerol 3-phosphate (R01030, EC 3.1.4.46). Catalysed by glycerophosphoryl diester phosphodiesterase: FFU37_01855, FFU37_10835.
sn-Glycerol 3-phosphate <=> Glycerone phosphate. sn-Glycerol 3-phosphate + NAD+ <=> Glycerone phosphate + NADH + H+ (R00842, EC 1.1.1.94). Catalysed by glycerol-3-phosphate dehydrogenase (NAD(P)+): gpsA (FFU37_13480).
1-Acyl-sn-glycerol 3-phosphate => Phosphatidate. Phosphatidate + CoA <=> 1-Acyl-sn-glycerol 3-phosphate + Acyl-CoA (R02241, EC 2.3.1.51). Catalysed by 1-acyl-sn-glycerol-3-phosphate acyltransferase: FFU37_12880.
sn-Glycerol 3-phosphate <=> Glycerone phosphate. sn-Glycerol 3-phosphate + NADP+ <=> Glycerone phosphate + NADPH + H+ (R00844, EC 1.1.1.94). Catalysed by glycerol-3-phosphate dehydrogenase (NAD(P)+): gpsA.
sn-Glycerol 3-phosphate <=> Glycerone phosphate. sn-Glycerol 3-phosphate + FAD <=> Glycerone phosphate + FADH2 (R00848, EC 1.1.5.3). Catalysed by glycerol-3-phosphate dehydrogenase: FFU37_16585.
sn-Glycerol 3-phosphate => 1-Acyl-sn-glycerol 3-phosphate. sn-Glycerol 3-phosphate + Acyl-CoA <=> 1-Acyl-sn-glycerol 3-phosphate + CoA (R00851, EC 2.3.1.15). Catalysed by glycerol-3-phosphate O-acyltransferase: plsB (FFU37_14040).
sn-Glycerol 3-phosphate => CDP-glycerol. CTP + sn-Glycerol 3-phosphate <=> Diphosphate + CDP-glycerol (R00856, EC 2.7.7.39). Catalysed by glycerol-3-phosphate cytidylyltransferase: FFU37_13130.
sn-Glycerol 3-phosphate => 1-Acyl-sn-glycerol 3-phosphate. Acyl phosphate + sn-Glycerol 3-phosphate <=> 1-Acyl-sn-glycerol 3-phosphate + Orthophosphate (R12241, EC 2.3.1.275). Catalysed by acyl phosphate:glycerol-3-phosphate acyltransferase: plsY (FFU37_11645).
Phosphatidylserine => 2-Acyl-sn-glycero-3-phosphoserine. Phosphatidylserine + H2O <=> 2-Acyl-sn-glycero-3-phosphoserine + Fatty acid (R04034, EC 3.1.1.32). Catalysed by phospholipase A1/A2: FFU37_16335.
Ethanolamine <=> Acetaldehyde. Ethanolamine <=> Acetaldehyde + Ammonia (R00749, EC 4.3.1.7). Catalysed by ethanolamine ammonia-lyase large subunit: FFU37_17805; ethanolamine ammonia-lyase small subunit: FFU37_17800.
Phosphatidylethanolamine => 1-Acyl-sn-glycero-3-phosphoethanolamine. Phosphatidylethanolamine + H2O <=> 1-Acyl-sn-glycero-3-phosphoethanolamine + Fatty acid (R02053, EC 3.1.1.4). Catalysed by phospholipase A1/A2: FFU37_16335.
sn-Glycero-3-phosphoethanolamine => Ethanolamine + sn-Glycerol 3-phosphate. sn-Glycero-3-phosphoethanolamine + H2O <=> Ethanolamine + sn-Glycerol 3-phosphate (R01470, EC 3.1.4.46). Catalysed by glycerophosphoryl diester phosphodiesterase: FFU37_01855, FFU37_10835.
Phosphatidylethanolamine => 2-Acyl-sn-glycero-3-phosphoethanolamine. Phosphatidylethanolamine + H2O <=> 2-Acyl-sn-glycero-3-phosphoethanolamine + Fatty acid (R02054, EC 3.1.1.32). Catalysed by phospholipase A1/A2: FFU37_16335.
CDP-diacylglycerol => Phosphatidylglycerophosphate. CDP-diacylglycerol + sn-Glycerol 3-phosphate <=> CMP + Phosphatidylglycerophosphate (R01801, EC 2.7.8.5). Catalysed by CDP-diacylglycerol---glycerol-3-phosphate 3-phosphatidyltransferase: pgsA (FFU37_04535).
Phosphatidylglycerophosphate => Phosphatidylglycerol. Phosphatidylglycerophosphate + H2O <=> Phosphatidylglycerol + Orthophosphate (R02029, EC 3.1.3.27). Catalysed by phosphatidylglycerophosphatase A: FFU37_11875.

## Other genes on the map
FFU37_13465: alpha/beta fold hydrolase [K01048; EC 3.1.1.5]

## Modules complete in this genome
Phosphatidylethanolamine (PE) biosynthesis, PA => PS => PE (M00093)
